# Pathogenic Escherichia coli infection - Otolemur garnettii (small-eared galago)
KEGG pathway oga05130
Organism: Otolemur garnettii (small-eared galago) (Eukaryotes > Animals > Mammals > Primates)
The steps and any description are KEGG's general ones. This genome's genes are matched to them by orthology.
Class: Human Diseases > Infectious disease: bacterial

## Interactions and regulation (reference wiring, genes placed by orthology)
* SRC activates FCGR2A by phosphorylation.
* FCGR2A indirectly activates RAC1.
* RAC1 activates the complex of WASF1/WASF2/WASF3 + ABI1 + NCKAP1L/NCKAP1 + CYFIP2/CYFIP1 + BRK1.
* CYTH1 group (CYTH1, CYTH4, CYTH3, CYTH2) activates ARF6.
* ARF6 activates ARF1/100953429 [ARF1_2].
* ARF1/100953429 [ARF1_2] activates the complex of WASF1/WASF2/WASF3 + ABI1 + NCKAP1L/NCKAP1 + CYFIP2/CYFIP1 + BRK1.
* ARHGEF1 activates RHOA and CDC42/100947706 [CDC42].
* CDC42/100947706 [CDC42] indirectly activates ACTG1/ACTB/100966429 [ACTB_G1].
* RHOA indirectly activates ACTG1/ACTB/100966429 [ACTB_G1].
* WASF1/WASF2/WASF3 activates ACTR2 group (ACTR2, ACTR3B, ARPC5L, ARPC5, ARPC3, ARPC1B, ARPC1A, ARPC2, 100948324 [ACTR3]).
* ACTR2 group activates ACTG1/ACTB/100966429 [ACTB_G1].
* MYO1F group (MYO1F, MYO1A, MYO1D, MYO1B, MYO1C, MYO1G, MYO1E, MYO1H, MYO5B, MYO5A, MYO5C, MYO6, MYO10, MYH14, MYH10, MYH11, MYH9) binds ACTG1/ACTB/100966429 [ACTB_G1].
* RAC1 activates WASF2.
* WASF2 activates ACTR2 group.
* F2 activates LPAR1 group (LPAR1, LPAR2, LPAR5, F2R).
* LPAR1 group activates GNA12/GNA13.
* GNA12/GNA13 activates ARHGEF1/ARHGEF11/ARHGEF12.
* ARHGEF1/ARHGEF11/ARHGEF12 activates RHOA.
* RHOA activates ROCK1/ROCK2.
* 1-Acyl-sn-glycerol 3-phosphate activates LPAR1 group.
* NHERF1 activates EZR.
* EZR indirectly activates RHOA.
* TUBAL3 group (TUBAL3, TUBA4A, TUBA8, 100946318 [TUBA], 100947302 [TUBA], 100954785 [TUBA], 100963795 [TUBA], 100963937 [TUBA]) inhibits ARHGEF2.
* ARHGEF2 activates RHOA.
* CDC42/100947706 [CDC42] activates WASL.
* WASL activates ACTR2 group.
* TUBB1 group (TUBB1, TUBB4A, TUBB2B, TUBB, TUBB6, TUBB4B, 100945316 [TUBB], 100950590 [TUBB]) inhibits ARHGEF2.
* IL1B activates IL1R1.
* IL1R1 activates the complex of MYD88 + TIRAP.
* PTPN6/PTPN11 inhibits TRAF6.
* TRAF6 activates the complex of TAB1/TAB2/TAB3 + MAP3K7.
* The complex of TAB1/TAB2/TAB3 + MAP3K7 activates the complex of IKBKB + CHUK + IKBKG by phosphorylation.
* The complex of TAB1/TAB2/TAB3 + MAP3K7 indirectly activates MAPK1/MAPK3, MAPK9/MAPK10/MAPK8 and MAPK14 group (MAPK14, MAPK13, MAPK11, MAPK12).
* The complex of IKBKB + CHUK + IKBKG phosphorylates NFKBIA/NFKBIB.
* NFKBIA/NFKBIB dissociates from the complex of RELA + NFKB1.
* The complex of RELA + NFKB1 induces expression of TNF, IL1B, IL6 and CXCL8.
* MAPK9/MAPK10/MAPK8 activates FOS/JUN by phosphorylation.
* FOS/JUN induces expression of TNF, IL1B, IL6 and CXCL8.
* MAPK1/MAPK3 activates FOS/JUN by phosphorylation.
* MAPK14 group activates FOS/JUN by phosphorylation.
* NCK1/NCK2 activates WIPF2 group (WIPF2, WIPF3, WIPF1, 100966796 [WIPF]).
* WIPF2 group activates WASL.
* Lipopolysaccharide activates TLR4.
* TLR4 activates the complex of MYD88 + TIRAP.
* TLR5 activates MYD88.
* MYD88 activates IRAK1/IRAK4.
* IRAK1/IRAK4 activates TRAF6.
* RPS3 activates RELA.
* TNF activates TNFRSF1A.
* TNFRSF1A activates TRADD and the complex of FADD + TRADD.
* TRADD activates TRAF2.
* TRAF2 activates RIPK1.
* RIPK1 activates the complex of TAB1/TAB2/TAB3 + MAP3K7.
* The complex of FADD + TRADD activates CASP8.
* CASP8 activates CASP3 and CASP7.
* 100954336 [GAPDH]/100955453 [GAPDH]/100959541 [GAPDH] activates TRAF2.
* TNFSF10 activates 100960488 [TNFRSF10A_B].
* 100960488 [TNFRSF10A_B] activates FADD.
* FADD activates CASP8.
* FASLG activates FAS.
* FAS activates FADD.
* TMBIM6 inhibits BAK1 and BAX.
* BAX indirectly activates 100946237 [CYC] group (100946237 [CYC], 100951508 [CYC], 100952744 [CYC], 100961637 [CYC]).
* 100946237 [CYC] group activates CASP9.
* CASP9 activates CASP3 and CASP7.
* BAK1 indirectly activates 100946237 [CYC] group.
* ABCF2 indirectly inhibits CASP9.
* NAIP activates NLRP4.
* NLRP4 activates the complex of 100949266 [PYCARD] + CASP1.
* NLRP3 activates the complex of 100949266 [PYCARD] + CASP1.
* Lipopolysaccharide activates CASP4/100953733 [CASP4].
* CASP4/100953733 [CASP4] activates CASP1.
* CASP1 activates IL18 and IL1B.

## Genes
* 100954336: glyceraldehyde-3-phosphate dehydrogenase-like isoform X1 [K00134; EC 1.2.1.12]
* 100955453: glyceraldehyde-3-phosphate dehydrogenase-like [K00134; EC 1.2.1.12]
* 100959541: glyceraldehyde-3-phosphate dehydrogenase [K00134; EC 1.2.1.12]
* F2 (100959798): prothrombin [K01313; EC 3.4.21.5]
* CASP1 (100954360): caspase-1 [K01370; EC 3.4.22.36]
* BAX (100957285): apoptosis regulator BAX [K02159]
* CASP3 (100961435): caspase-3 [K02187; EC 3.4.22.56]
* FADD (100960309): FAS-associated death domain protein [K02373]
* NFKB1 (100951061): nuclear factor NF-kappa-B p105 subunit isoform X1 [K02580]
* NFKBIB (100942572): NF-kappa-B inhibitor beta [K02581]
* RIPK1 (100949124): receptor-interacting serine/threonine-protein kinase 1 [K02861; EC 2.7.11.1]
* RPS3 (100957252): small subunit ribosomal protein S3e [K02985]
* TNF (100963613): tumor necrosis factor [K03156]
* TNFRSF1A (100955892): tumor necrosis factor receptor superfamily member 1A [K03158]
* TRADD (100952230): tumor necrosis factor receptor type 1-associated DEATH domain protein [K03171]
* TRAF2 (100966378): TNF receptor-associated factor 2 [K03173; EC 2.3.2.27]
* TRAF6 (100945817): TNF receptor-associated factor 6 [K03175; EC 2.3.2.27]
* F2R (100940909): proteinase-activated receptor 1 [K03914]
* LPAR1 (100945428): lysophosphatidic acid receptor 1 [K04289]
* LPAR2 (100942103): lysophosphatidic acid receptor 2 [K04291]
* GNA12 (100956403): guanine nucleotide-binding protein subunit alpha-12 [K04346]
* MAPK1 (100951533): mitogen-activated protein kinase 1 [K04371; EC 2.7.11.24]
* MAPK3 (100957343): mitogen-activated protein kinase 3 [K04371; EC 2.7.11.24]
* FOS (100953435): proto-oncogene c-Fos [K04379]
* IL1R1 (100959140): interleukin-1 receptor type 1 [K04386]
* FASLG (100951008): tumor necrosis factor ligand superfamily member 6 isoform X1 [K04389]
* FAS (100957582): tumor necrosis factor receptor superfamily member 6 [K04390]
* RAC1 (100951369): ras-related C3 botulinum toxin substrate 1 [K04392]
* 100947706: cell division control protein 42 homolog [K04393]
* CDC42 (100950992): cell division control protein 42 homolog [K04393]
* 100953733: caspase-4-like [K04394; EC 3.4.22.57, 3.4.22.64]
* CASP4 (105888133): caspase-4 [K04394; EC 3.4.22.57, 3.4.22.64]
* CASP7 (100942180): caspase-7 [K04397; EC 3.4.22.60]
* CASP8 (100965468): caspase-8 isoform X1 [K04398; EC 3.4.22.61]
* CASP9 (100957904): caspase-9 isoform X1 [K04399; EC 3.4.22.62]
* TAB1 (100949838): TGF-beta-activated kinase 1 and MAP3K7-binding protein 1 [K04403]
* TAB2 (100955970): TGF-beta-activated kinase 1 and MAP3K7-binding protein 2 [K04404]
* PAK1 (100950236): serine/threonine-protein kinase PAK 1 [K04409; EC 2.7.11.1]
* PAK2 (100967098): serine/threonine-protein kinase PAK 2 [K04410; EC 2.7.11.1]
* MAP3K7 (100962907): mitogen-activated protein kinase kinase kinase 7 isoform X1 [K04427; EC 2.7.11.25]
* MAPK9 (100957169): mitogen-activated protein kinase 9 isoform X1 [K04440; EC 2.7.11.24]
* MAPK10 (100960275): mitogen-activated protein kinase 10 isoform X1 [K04440; EC 2.7.11.24]
* MAPK8 (100967053): mitogen-activated protein kinase 8 isoform X1 [K04440; EC 2.7.11.24]
* MAPK14 (100956269): mitogen-activated protein kinase 14 isoform X1 [K04441; EC 2.7.11.24]
* MAPK13 (100957118): mitogen-activated protein kinase 13 [K04441; EC 2.7.11.24]
* MAPK11 (100963993): mitogen-activated protein kinase 11 isoform X2 [K04441; EC 2.7.11.24]
* MAPK12 (100964304): mitogen-activated protein kinase 12 [K04441; EC 2.7.11.24]
* JUN (100965098): transcription factor AP-1 [K04448]
* CHUK (100949554): inhibitor of nuclear factor kappa-B kinase subunit alpha isoform X1 [K04467; EC 2.7.11.10]
* RHOA (100954771): transforming protein RhoA [K04513]
* ROCK1 (100964845): rho-associated protein kinase 1 [K04514; EC 2.7.11.39]
* IL1B (100944877): interleukin-1 beta [K04519]
* GNA13 (100963709): guanine nucleotide-binding protein subunit alpha-13 [K04639]
* TNFSF10 (100958512): tumor necrosis factor ligand superfamily member 10 [K04721]
* 100960488: tumor necrosis factor receptor superfamily member 10A [K04722]
* MYD88 (100948454): myeloid differentiation primary response protein MyD88 [K04729]
* IRAK1 (100951843): interleukin-1 receptor-associated kinase 1 [K04730; EC 2.7.11.1]
* IRAK4 (100956612): interleukin-1 receptor-associated kinase 4 isoform X1 [K04733; EC 2.7.11.1]
* NFKBIA (100947991): NF-kappa-B inhibitor alpha [K04734]
* RELA (100957990): transcription factor p65 isoform X3 [K04735]
* TIRAP (100956619): toll/interleukin-1 receptor domain-containing adapter protein [K05403]
* IL6 (100949231): LOW QUALITY PROTEIN: interleukin-6 [K05405]
* IL18 (100964386): interleukin-18 isoform X3 [K05482]
* BAIAP2 (100954799): brain-specific angiogenesis inhibitor 1-associated protein 2 isoform X3 [K05627]
* ACTG1 (100953854): actin, cytoplasmic 2 [K05692]
* ACTB (100960800): actin, cytoplasmic 1 [K05692]
* 100966429: actin, cytoplasmic 1-like [K05692]
* PTPN6 (100946957): tyrosine-protein phosphatase non-receptor type 6 isoform X1 [K05697; EC 3.1.3.48]
* TJP1 (100952145): tight junction protein ZO-1 isoform X2 [K05701]
* FYN (100954541): tyrosine-protein kinase Fyn isoform X1 [K05703; EC 2.7.10.2]
* SRC (100941865): proto-oncogene tyrosine-protein kinase Src [K05704; EC 2.7.10.2]
* ITGB1 (100955745): integrin beta-1 isoform X1 [K05719]
* 100946163: LOW QUALITY PROTEIN: serine\/threonine-protein kinase PAK 3-like [K05733; EC 2.7.11.1]
* PAK3 (100951847): serine/threonine-protein kinase PAK 3 isoform X4 [K05733; EC 2.7.11.1]
* WASF2 (100951401): wiskott-Aldrich syndrome protein family member 2 [K05748]
* CYFIP2 (100956957): cytoplasmic FMR1-interacting protein 2 [K05749]
* CYFIP1 (100966722): cytoplasmic FMR1-interacting protein 1 isoform X1 [K05749]
* NCKAP1L (100951983): nck-associated protein 1-like [K05750]
* NCKAP1 (100952415): nck-associated protein 1 isoform X1 [K05750]
* BRK1 (100952589): protein BRICK1 [K05752]
* WASF1 (100957887): wiskott-Aldrich syndrome protein family member 1 [K05753]
* ARPC5L (100945228): actin-related protein 2/3 complex subunit 5-like protein [K05754]
* ARPC5 (100950493): actin-related protein 2/3 complex subunit 5 [K05754]
* ARPC3 (100950633): actin-related protein 2/3 complex subunit 3 [K05756]
* ARPC1B (100953817): actin-related protein 2/3 complex subunit 1B [K05757]
* ARPC1A (100954135): actin-related protein 2/3 complex subunit 1A [K05757]
* ARPC2 (100953949): actin-related protein 2/3 complex subunit 2 [K05758]
* WASF3 (100959252): LOW QUALITY PROTEIN: wiskott-Aldrich syndrome protein family member 3 [K06083]
* CLDN2 (100941303): claudin-2 [K06087]
* CLDN3 (100945481): claudin-3 [K06087]
* CLDN10 (100946200): claudin-10 [K06087]
* CLDN7 (100946304): claudin-7 isoform X1 [K06087]
* CLDN12 (100946882): claudin-12 [K06087]
* CLDN23 (100948232): claudin-23 [K06087]
* 100948934: claudin-6-like [K06087]
* CLDN20 (100951907): claudin-20 [K06087]
* CLDN34 (100952423): claudin-34 [K06087]
* CLDN8 (100952441): claudin-8 [K06087]
* CLDN16 (100952627): LOW QUALITY PROTEIN: claudin-16 [K06087]
* CLDN17 (100952756): claudin-17 [K06087]
* CLDN1 (100952943): claudin-1 [K06087]
* CLDN25 (100954206): putative claudin-25 [K06087]
* CLDN11 (100954731): claudin-11 [K06087]
* CLDN14 (100956237): claudin-14 [K06087]
* CLDN5 (100958456): claudin-5 [K06087]
* CLDN19 (100961572): claudin-19 [K06087]
* CLDN15 (100962493): claudin-15 [K06087]
* CLDN4 (100963851): claudin-4 [K06087]
* CLDN6 (100964366): claudin-6 [K06087]
* CLDN18 (100965187): LOW QUALITY PROTEIN: claudin-18 [K06087]
* CLDN9 (100965302): claudin-9 [K06087]
* OCLN (100953427): occludin [K06088]
* HCLS1 (100949589): hematopoietic lineage cell-specific protein [K06106]
* CTTN (100957467): src substrate cortactin isoform X1 [K06106]
* ABCF2 (100952736): ATP-binding cassette, subfamily F, member 2 [K06185]
* FCGR2A (100959832): low affinity immunoglobulin gamma Fc region receptor II-a [K06472]
* ABL1 (100961758): tyrosine-protein kinase ABL1 isoform X1 [K06619; EC 2.7.10.2]
* IKBKB (100946157): inhibitor of nuclear factor kappa-B kinase subunit beta [K07209; EC 2.7.11.10]
* IKBKG (100958883): NF-kappa-B essential modulator isoform X1 [K07210]
* PTPN11 (100955860): tyrosine-protein phosphatase non-receptor type 11 isoform X2 [K07293; EC 3.1.3.48]
* NCK1 (100964359): cytoplasmic protein NCK1 isoform X1 [K07365]
* TUBAL3 (100941549): tubulin alpha chain-like 3 [K07374]
* TUBA4A (100942888): tubulin alpha-4A chain isoform X1 [K07374]
* 100946318: tubulin alpha-1A chain [K07374]
* 100947302: tubulin alpha-1B chain-like [K07374]
* 100954785: tubulin alpha-3 chain-like [K07374]
* 100963795: tubulin alpha-3 chain-like [K07374]
* 100963937: LOW QUALITY PROTEIN: tubulin alpha chain-like [K07374]
* TUBA8 (100967214): tubulin alpha-8 chain [K07374]
* TUBB1 (100941657): tubulin beta-1 chain isoform X2 [K07375]
* TUBB4A (100944974): tubulin beta-4A chain isoform X10 [K07375]
* 100945316: tubulin beta-3 chain [K07375]
* TUBB2B (100946820): tubulin beta-2B chain [K07375]
* 100950590: tubulin beta chain-like [K07375]
* TUBB (100951977): tubulin beta chain [K07375]
* TUBB6 (100964834): tubulin beta-6 chain [K07375]
* TUBB4B (105887445): tubulin beta-4B chain [K07375]
* ARHGEF12 (100957349): rho guanine nucleotide exchange factor 12 isoform X2 [K07532]
* RAB1A (100949881): ras-related protein Rab-1A [K07874]
* 100953429: ADP-ribosylation factor 2-like [K07937]
* ARF1 (100958043): ADP-ribosylation factor 1 [K07937]
* ARF6 (100943883): ADP-ribosylation factor 6 [K07941]
* EZR (100955030): ezrin isoform X1 [K08007]
* LPAR5 (100954954): lysophosphatidic acid receptor 5 [K08390]
* 100946237: cytochrome c [K08738]
* 100951508: cytochrome c [K08738]
* 100952744: cytochrome c [K08738]
* 100961637: cytochrome c [K08738]
* CXCL8 (111725388): interleukin-8 [K10030]
* TLR4 (100956359): toll-like receptor 4 [K10160]
* TLR5 (100944836): toll-like receptor 5 [K10168]
* MYH14 (100942664): myosin-14 isoform X2 [K10352]
* MYH10 (100952189): myosin-10 isoform X2 [K10352]
* MYH11 (100959225): myosin-11 isoform X2 [K10352]
* MYH9 (100963041): myosin-9 [K10352]
* MYO1F (100943253): unconventional myosin-If isoform X1 [K10356]
* MYO1A (100945048): unconventional myosin-Ia [K10356]
* MYO1D (100950851): unconventional myosin-Id [K10356]
* MYO1B (100957385): unconventional myosin-Ib isoform X1 [K10356]
* MYO1C (100958113): unconventional myosin-Ic isoform X1 [K10356]
* MYO1G (100960932): unconventional myosin-Ig [K10356]
* MYO1E (100964426): unconventional myosin-Ie isoform X1 [K10356]
* MYO1H (100964990): unconventional myosin-Ih [K10356]
* MYO5B (100940896): unconventional myosin-Vb [K10357]
* MYO5A (100941942): unconventional myosin-Va isoform X2 [K10357]
* MYO5C (100954782): unconventional myosin-Vc [K10357]
* MYO6 (100955895): unconventional myosin-VI isoform X4 [K10358]
* NUCLEOLIN (100950169): nucleolin [K11294]
* ARHGEF1 (100951083): rho guanine nucleotide exchange factor 1 [K12330]
* ARHGEF11 (100942946): LOW QUALITY PROTEIN: rho guanine nucleotide exchange factor 11 [K12331]
* MYO10 (100961850): unconventional myosin-X isoform X2 [K12559]
* ARHGEF2 (100945178): rho guanine nucleotide exchange factor 2 isoform X1 [K12791]
* TAB3 (100956190): TGF-beta-activated kinase 1 and MAP3K7-binding protein 3 [K12793]
* 100949266: apoptosis-associated speck-like protein containing a CARD [K12799]
* NLRP3 (100945442): NACHT, LRR and PYD domains-containing protein 3 isoform X1 [K12800]
* NAIP (100954486): baculoviral IAP repeat-containing protein 1 [K12807]
* NHERF1 (100956465): sodium/hydrogen exchange regulatory cofactor NHE-RF1 [K13365]
* SEC24A (100942548): protein transport protein Sec24A [K14007]
* SEC24C (100944256): protein transport protein Sec24C [K14007]
* SEC24D (100950256): protein transport protein Sec24D [K14007]
* SEC24B (100950338): protein transport protein Sec24B isoform X1 [K14007]
* BAK1 (100941755): bcl-2 homologous antagonist/killer isoform X1 [K14021]
* ACTR2 (100946192): actin-related protein 2 [K17260]
* ROCK2 (100953342): rho-associated protein kinase 2 isoform X2 [K17388; EC 2.7.11.39]
* CYTH1 (100947012): cytohesin-1 isoform X1 [K18441]
* CYTH4 (100953937): cytohesin-4 [K18441]
* CYTH3 (100958424): cytohesin-3 [K18441]
* CYTH2 (100962331): cytohesin-2 [K18441]
* 100948324: LOW QUALITY PROTEIN: actin-related protein 3 [K18584]
* ACTR3B (100948421): actin-related protein 3B isoform X1 [K18584]
* WIPF2 (100948899): WAS/WASL-interacting protein family member 2 [K19475]
* WIPF3 (100955224): WAS/WASL-interacting protein family member 3 [K19475]
* WIPF1 (100956601): WAS/WASL-interacting protein family member 1 [K19475]
* 100966796: LOW QUALITY PROTEIN: WAS/WASL-interacting protein family member 2-like [K19475]
* NCK2 (100943256): cytoplasmic protein NCK2 [K19862]
* BAIAP2L1 (100956219): brain-specific angiogenesis inhibitor 1-associated protein 2-like protein 1 [K20127]
* TMED10 (100952918): transmembrane emp24 domain-containing protein 10 [K20352]
* TMBIM6 (100965636): Bax inhibitor 1 [K21889]
* NLRP4 (100965282): NACHT, LRR and PYD domains-containing protein 4 [K22265]
* WASL (100966250): neural Wiskott-Aldrich syndrome protein isoform X1 [K23612]
* ABI1 (100963174): abl interactor 1 [K23649]
